# Starch and sucrose metabolism - Bacillus thuringiensis serovar konkukian 97-27
KEGG pathway btk00500
Organism: Bacillus thuringiensis serovar konkukian 97-27 (Prokaryotes > Bacteria > Bacilli > Bacillus)
Derived from the reference map by orthology, which does not show that the pathway is active here.
Class: Metabolism > Carbohydrate metabolism

Glycogen biosynthesis, glucose-1P => glycogen/starch (module M00854, complete in this genome)
Step 1: D-Glucose 1-phosphate => UDP-glucose. UTP + D-Glucose 1-phosphate <=> Diphosphate + UDP-glucose (R00289, EC 2.7.7.9). Catalysed by UTP--glucose-1-phosphate uridylyltransferase: gtaB (BT9727_4630), gtaB (BT9727_4956).
Step 2: UDP-glucose => Amylose. Reaction R00292. No gene is listed for this step.
Step 3: From the substrate of step 1: D-Glucose 1-phosphate => ADP-glucose. ATP + D-Glucose 1-phosphate <=> Diphosphate + ADP-glucose (R00948, EC 2.7.7.27). Catalysed by glucose-1-phosphate adenylyltransferase: glgD (BT9727_4597), glgC (BT9727_4598).
Step 4: ADP-glucose => Amylose. ADP-glucose + Amylose <=> ADP + Amylose (R02421, EC 2.4.1.21). Catalysed by starch synthase: glgA (BT9727_4596).
Step 5: Amylose <=> Starch (R02110, EC 2.4.1.18). Catalysed by 1,4-alpha-glucan branching enzyme: glgB (BT9727_4599).

Glycogen degradation, glycogen => glucose-6P (module M00855, partly present)
Step 1: Starch => D-Glucose 1-phosphate. Starch + Orthophosphate <=> Amylose + D-Glucose 1-phosphate (R02111, EC 2.4.1.1). Catalysed by glycogen phosphorylase: glgP (BT9727_4595); pullulanase: pulA (BT9727_2498), amyX (BT9727_4434).
Step 2: D-Glucose 1-phosphate <=> D-Glucose 6-phosphate (R08639, EC 5.4.2.2). Catalysed by phosphoglucomutase: manB (BT9727_4631).

Further reactions
- D-Glucose => D-Glucose 6-phosphate. ATP + D-Glucose <=> ADP + D-Glucose 6-phosphate (R00299, EC 2.7.1.2). Catalysed by glucokinase: glcK (BT9727_4004).
- D-Glucose 6-phosphate <=> D-Fructose 6-phosphate (R00771, EC 5.3.1.9). Catalysed by glucose-6-phosphate isomerase: pgi (BT9727_4607).
- alpha,alpha'-Trehalose 6-phosphate => D-Glucose + D-Glucose 6-phosphate. H2O + alpha,alpha'-Trehalose 6-phosphate <=> D-Glucose + D-Glucose 6-phosphate (R00837, EC 3.2.1.93). Catalysed by trehalose-6-phosphate hydrolase: treC (BT9727_0543).
- alpha,alpha-Trehalose => alpha,alpha'-Trehalose 6-phosphate. alpha,alpha-Trehalose + Protein N(pi)-phospho-L-histidine <=> alpha,alpha'-Trehalose 6-phosphate + Protein histidine (R02780, EC 2.7.1.201). Catalysed by sugar PTS system EIIA component: BT9727_5003; trehalose PTS system EIIBC or EIIBCA component: treB (BT9727_0542).
- Cellobiose => 6-Phospho-beta-D-glucosyl-(1,4)-D-glucose. Protein N(pi)-phospho-L-histidine + Cellobiose <=> Protein histidine + 6-Phospho-beta-D-glucosyl-(1,4)-D-glucose (R11172, EC 2.7.1.205). Catalysed by cellobiose PTS system EIIA component: celC (BT9727_0700), celC (BT9727_4887), celC (BT9727_4894); cellobiose PTS system EIIB component: celA (BT9727_0701), celA (BT9727_2253), licB (BT9727_4889), celA (BT9727_4896); cellobiose PTS system EIIC component: celB (BT9727_0702), celB (BT9727_2254), celB (BT9727_4888), celB (BT9727_4895).
- 6-Phospho-beta-D-glucosyl-(1,4)-D-glucose => D-Glucose 6-phosphate + D-Glucose. 6-Phospho-beta-D-glucosyl-(1,4)-D-glucose + H2O <=> D-Glucose + D-Glucose 6-phosphate (R00839, EC 3.2.1.86). Catalysed by 6-phospho-beta-glucosidase: celF (BT9727_4886); 6-phospho-beta-glucosidase: bglH (BT9727_0878).
- Starch <=> Dextrin + Maltose (R02112, EC 3.2.1.1, 3.2.1.133). Catalysed by alpha-amylase: amyS (BT9727_3261); cyclomaltodextrinase / maltogenic alpha-amylase / neopullulanase: nplT (BT9727_3755).
- Maltose => D-Glucose. Maltose + H2O <=> 2 D-Glucose (R00028, EC 3.2.1.20). Catalysed by alpha-glucosidase: BT9727_0347.
- Maltose => Maltose 6'-phosphate. Protein N(pi)-phospho-L-histidine + Maltose <=> Protein histidine + Maltose 6'-phosphate (R04111, EC 2.7.1.208). Catalysed by sugar PTS system EIIA component: BT9727_5003; maltose PTS system EIICB or EIICBA component: ptsG (BT9727_0348).
- Maltose 6'-phosphate => Maltose. Maltose 6'-phosphate + H2O <=> Maltose + Orthophosphate (R10486, EC 3.1.3.90). Catalysed by maltose 6'-phosphate phosphatase: BT9727_0349.
- Dextrin => D-Glucose. Dextrin + H2O <=> D-Glucose + Dextrin (R01791, EC 3.2.1.10). Catalysed by oligo-1,6-glucosidase: malL (BT9727_3756).
- Cyclomaltodextrin => Maltodextrin. Cyclomaltodextrin + H2O <=> Maltodextrin (R03122, EC 3.2.1.54). Catalysed by cyclomaltodextrinase / maltogenic alpha-amylase / neopullulanase: nplT.
- Maltodextrin => Maltose. Maltodextrin + H2O <=> Maltose (R11262, EC 3.2.1.1, 3.2.1.133). Catalysed by alpha-amylase: amyS; cyclomaltodextrinase / maltogenic alpha-amylase / neopullulanase: nplT.
- Sucrose => D-Glucose + D-Fructose. Sucrose + H2O <=> D-Fructose + D-Glucose (R00801, EC 3.2.1.10, 3.2.1.20, 3.2.1.26). Catalysed by oligo-1,6-glucosidase: malL; alpha-glucosidase: BT9727_0347; beta-fructofuranosidase: scrB (BT9727_0667).
- D-Fructose => D-Fructose 6-phosphate. ATP + D-Fructose <=> ADP + D-Fructose 6-phosphate (R00760, EC 2.7.1.4). Catalysed by fructokinase: scrK (BT9727_0666).
- Sucrose => Sucrose 6-phosphate. Sucrose + Protein N(pi)-phospho-L-histidine <=> Sucrose 6-phosphate + Protein histidine (R00811, EC 2.7.1.211). Catalysed by sucrose PTS system EIIBCA or EIIBC component: scrA (BT9727_0668), scrA (BT9727_0733).
- Sucrose 6-phosphate => D-Fructose + D-Glucose 6-phosphate. Sucrose 6-phosphate + H2O <=> D-Fructose + D-Glucose 6-phosphate (R03921, EC 3.2.1.26). Catalysed by beta-fructofuranosidase: scrB.
- Isomaltose => D-Glucose. Isomaltose + H2O <=> alpha-D-Glucose + D-Glucose (R01718, EC 3.2.1.10). Catalysed by oligo-1,6-glucosidase: malL.

Compounds on the reference map, across all species
UDP-glucose; D-Glucose; D-Fructose 6-phosphate; Sucrose; D-Glucose 6-phosphate; D-Fructose; D-Glucose 1-phosphate; Cellobiose; Maltose; Isomaltose; Starch; Dextran; GDP-glucose; ADP-glucose; CDP-glucose; beta-D-Glucose 1-phosphate; alpha,alpha'-Trehalose 6-phosphate; Amylose; Dextrin; Cellulose; beta-D-Glucoside; 1,3-beta-D-Glucan; Cyclomaltodextrin; alpha,alpha-Trehalose; alpha-D-Glucose 1,6-bisphosphate; Levanbiose; Cellodextrin; Maltodextrin; Sucrose 6'-phosphate; Maltose 6'-phosphate; (2,1-beta-D-Fructosyl)n; 6-Phospho-beta-D-glucosyl-(1,4)-D-glucose; 3-Ketosucrose; Levan; 1-alpha-D-[(1->4)-alpha-D-Glucosyl](n-1)-alpha-D-glucopyranoside; Sucrose 6-phosphate; alpha-Maltose 1-phosphate

Modules complete in this genome
- Glycogen biosynthesis, glucose-1P => glycogen/starch (M00854)

Related pathways
- Glycolysis / Gluconeogenesis; Amino sugar and nucleotide sugar metabolism
